# Valine, leucine and isoleucine degradation - Mesotoga prima
KEGG pathway mpg00280
Organism: Mesotoga prima (Prokaryotes > Bacteria > Thermotogota > Mesotoga)
The steps and any description are KEGG's general ones. This genome's genes are matched to them by orthology.
Class: Metabolism > Amino acid metabolism

Propanoyl-CoA metabolism, propanoyl-CoA => succinyl-CoA (module M00741, partly present)
(1) Propanoyl-CoA => (S)-Methylmalonyl-CoA. Reaction R01859. No gene is listed for this step.
(2) (S)-Methylmalonyl-CoA <=> (R)-Methylmalonyl-CoA. (R)-Methylmalonyl-CoA <=> (S)-Methylmalonyl-CoA (R02765, EC 5.1.99.1). Catalysed by methylmalonyl-CoA/ethylmalonyl-CoA epimerase: Theba_1497.
(3) (R)-Methylmalonyl-CoA <=> Succinyl-CoA (R00833, EC 5.4.99.2). Catalysed by methylmalonyl-CoA mutase, N-terminal domain: Theba_1494; methylmalonyl-CoA mutase, C-terminal domain: Theba_1495.

Further reactions
L-Leucine <=> 4-Methyl-2-oxopentanoate. L-Leucine + 2-Oxoglutarate <=> 4-Methyl-2-oxopentanoate + L-Glutamate (R01090, EC 2.6.1.42). Catalysed by branched-chain amino acid aminotransferase: Theba_1244.
Enzyme N6-(dihydrolipoyl)lysine => Enzyme N6-(lipoyl)lysine. Enzyme N6-(dihydrolipoyl)lysine + NAD+ <=> Enzyme N6-(lipoyl)lysine + NADH + H+ (R07618, EC 1.8.1.4). Catalysed by dihydrolipoyl dehydrogenase: Theba_0608.
Acetyl-CoA <=> Acetoacetyl-CoA. 2 Acetyl-CoA <=> CoA + Acetoacetyl-CoA (R00238, EC 2.3.1.9). Catalysed by acetyl-CoA C-acetyltransferase: Theba_1404.
L-Valine <=> 3-Methyl-2-oxobutanoic acid. L-Valine + 2-Oxoglutarate <=> 3-Methyl-2-oxobutanoic acid + L-Glutamate (R01214, EC 2.6.1.42). Catalysed by branched-chain amino acid aminotransferase: Theba_1244.
L-Isoleucine <=> (S)-3-Methyl-2-oxopentanoic acid. L-Isoleucine + 2-Oxoglutarate <=> (S)-3-Methyl-2-oxopentanoic acid + L-Glutamate (R02199, EC 2.6.1.42). Catalysed by branched-chain amino acid aminotransferase: Theba_1244.
